Cytoskeleton in muscle cells - Mycobacterium paragordonae
KEGG pathway mpag04820
Organism: Mycobacterium paragordonae (Prokaryotes > Bacteria > Actinomycetota > Mycobacterium)
The steps and any description are KEGG's general ones. This genome's genes are matched to them by orthology.
Class: Cellular Processes > Cell motility

Genes:
  C0J29_14050: hypothetical protein [K06237]
  eno (C0J29_24560): phosphopyruvate hydratase [K01689; EC 4.2.1.11]
